# Vitamin B6 metabolism - Rhodobacteraceae bacterium SC52
KEGG pathway faq00750
Organism: Rhodobacteraceae bacterium SC52 (Prokaryotes > Bacteria > Alphaproteobacteria > unclassified Paracoccaceae)
The steps and any description are KEGG's general ones. This genome's genes are matched to them by orthology.
Only part of this genome's gene assignments is listed here.
Class: Metabolism > Metabolism of cofactors and vitamins

Pyridoxal phosphate biosynthesis, erythrose-4P => pyridoxal-P (module M00124, partly present)
1) D-Erythrose 4-phosphate <=> 4-Phospho-D-erythronate. Reaction R01825.
2) 4-Phospho-D-erythronate <=> 2-Oxo-3-hydroxy-4-phosphobutanoate. Reaction R04210.
3) 2-Oxo-3-hydroxy-4-phosphobutanoate <=> O-Phospho-4-hydroxy-L-threonine. O-Phospho-4-hydroxy-L-threonine + 2-Oxoglutarate <=> 2-Oxo-3-hydroxy-4-phosphobutanoate + L-Glutamate (R05085, EC 2.6.1.52). Catalysed by phosphoserine aminotransferase: G5B39_02550, serC (G5B39_16045).
4) O-Phospho-4-hydroxy-L-threonine => 2-Amino-3-oxo-4-phosphonooxybutyrate. O-Phospho-4-hydroxy-L-threonine + NAD+ <=> 2-Amino-3-oxo-4-phosphonooxybutyrate + NADH + H+ (R05681, EC 1.1.1.262). Catalysed by 4-hydroxythreonine-4-phosphate dehydrogenase: pdxA (G5B39_05855).
5) 2-Amino-3-oxo-4-phosphonooxybutyrate => 3-Amino-2-oxopropyl phosphate. 2-Amino-3-oxo-4-phosphonooxybutyrate <=> 3-Amino-2-oxopropyl phosphate + CO2 (R07406, EC 1.1.1.262). Catalysed by 4-hydroxythreonine-4-phosphate dehydrogenase: pdxA.
6) 3-Amino-2-oxopropyl phosphate => Pyridoxine phosphate. 3-Amino-2-oxopropyl phosphate + 1-Deoxy-D-xylulose 5-phosphate <=> Pyridoxine phosphate + Orthophosphate + 2 H2O (R05838, EC 2.6.99.2). Catalysed by pyridoxine 5-phosphate synthase: G5B39_01030.
7) Pyridoxine phosphate => Pyridoxal phosphate. Pyridoxine phosphate + Oxygen <=> Hydrogen peroxide + Pyridoxal phosphate (R00278, EC 1.4.3.5). Catalysed by pyridoxamine 5'-phosphate oxidase: G5B39_00705, pdxH (G5B39_12095).

Further reactions
* O-Phospho-4-hydroxy-L-threonine => 4-Hydroxy-L-threonine. O-Phospho-4-hydroxy-L-threonine + H2O <=> 4-Hydroxy-L-threonine + Orthophosphate (R05086, EC 4.2.3.1). Catalysed by threonine synthase: G5B39_00820.
* Pyridoxine <=> Pyridoxal. Pyridoxine + Oxygen <=> Pyridoxal + Hydrogen peroxide (R01711, EC 1.4.3.5). Catalysed by pyridoxamine 5'-phosphate oxidase: G5B39_00705, pdxH.
* Pyridoxamine phosphate => Pyridoxal phosphate. Pyridoxamine phosphate + H2O + Oxygen <=> Pyridoxal phosphate + Ammonia + Hydrogen peroxide (R00277, EC 1.4.3.5). Catalysed by pyridoxamine 5'-phosphate oxidase: G5B39_00705, pdxH.
* Pyridoxamine <=> Pyridoxal. Pyridoxamine + H2O + Oxygen <=> Pyridoxal + Ammonia + Hydrogen peroxide (R01710, EC 1.4.3.5). Catalysed by pyridoxamine 5'-phosphate oxidase: G5B39_00705, pdxH.
